# Idiopathic Generalized Epilepsy 9

Organism: Mus musculus
Source: Rat Genome Database disease ontology annotations
Evidence codes: ISO sequence orthology

An idiopathic generalized epilepsy that has material basis in heterozygous mutation in the CACNB4 on chromosome 2q23.3.

Genes annotated directly (1):
- Cacnb4 (calcium channel, voltage-dependent, beta 4 subunit): ISO from OMIM; ISO from ClinVar PMID:10762541

Identifier: DOID:9009314
Synonyms: EIG9
Parent terms: is a Idiopathic Generalized Epilepsy
